A KEGG organism pathway
Organism: Paramicrobacterium salitolerans CJ85
The steps and any description are KEGG's general ones. This genome's genes are matched to them by orthology.
Only part of this genome's gene assignments is listed here.

## Reactions
* LL-2,6-Diaminoheptanedioate <=> meso-2,6-Diaminoheptanedioate (R02735, EC 5.1.1.7). Catalysed by diaminopimelate epimerase: dapF (ACSAGD_07970).

The pathway described above: D-Amino acid metabolism - Paramicrobacterium salitolerans CJ85
KEGG pathway psae00470
Class: Metabolism > Metabolism of other amino acids
